Organism: Digitaria exilis
Source: MapMan bin assignment (PLAZA 5.0)

Superoxide dismutase activities (16):
Dexi3B01G0028410, Dexi4A01G0001040, Dexi4B01G0003130, Dexi4A01G0002940, Dexi3A01G0027420, Dexi6A01G0021460, Dexi6B01G0020470, Dexi2B01G0034810, Dexi7A01G0016160, Dexi9B01G0034410, Dexi9A01G0035740, Dexi4B01G0001160, Dexi9A01G0042850, Dexi7B01G0016770, Dexi2A01G0036140, Dexi9B01G0041960

Catalase (6):
Dexi1A01G0001160, Dexi1B01G0001080, Dexi4A01G0024290, Dexi4B01G0023620, Dexi9A01G0048080, Dexi9B01G0047490

Glutathione peroxidase (15):
Dexi1A01G0022590 Dexi1B01G0021590 Dexi4A01G0006330 Dexi4B01G0004500 Dexi7A01G0015080 Dexi7A01G0023570 Dexi7B01G0015840 Dexi7B01G0024190 Dexi8A01G0009410 Dexi8B01G0008320 Dexi9A01G0035260 Dexi9A01G0036410 Dexi9B01G0033900 Dexi9B01G0035090 DexiUA01G0013560

MapMan bin: Redox homeostasis > enzymatic reactive oxygen scavenging
Identifier: 10.2
Parent bin: Redox homeostasis
Child terms with annotated genes: Redox homeostasis > enzymatic reactive oxygen scavenging > superoxide dismutase activities (16); Redox homeostasis > enzymatic reactive oxygen scavenging > catalase (6); Redox homeostasis > enzymatic reactive oxygen scavenging > glutathione peroxidase (15)
